A KEGG organism pathway
Organism: Candidatus Nitricoxidivorans perseverans (Prokaryotes > Bacteria > Betaproteobacteria > Nitricoxidivorans)
The steps and any description are KEGG's general ones. This genome's genes are matched to them by orthology.

Reactions
2,4-Diamino-6-nitrotoluene <=> 2,4-Diamino-6-hydroxylaminotoluene (R08034, EC 1.12.99.6, 1.2.7.4). Catalysed by anaerobic carbon-monoxide dehydrogenase catalytic subunit: cooS (OHM77_01955); hydrogenase large subunit: OHM77_09005; hydrogenase small subunit: OHM77_09020; uptake hydrogenase small subunit: OHM77_08940; uptake hydrogenase large subunit: OHM77_08935, OHM77_08985.
2,4-Diamino-6-hydroxylaminotoluene <=> 2,4,6-Triaminotoluene (R08035, EC 1.8.1.22). Catalysed by dissimilatory sulfite reductase alpha subunit: dsrA (OHM77_04455); dissimilatory sulfite reductase beta subunit: dsrB (OHM77_04460); dissimilatory sulfite reductase flavoprotein subunit: OHM77_04495.

This pathway is Nitrotoluene degradation - Candidatus Nitricoxidivorans perseverans.
KEGG pathway npv00633
Class: Metabolism > Xenobiotics biodegradation and metabolism
